Gut microbiome atlas model msp_1143: Glyoxylate and dicarboxylate metabolism
Organism: unclassified Oscillibacter (metagenomic species pangenome msp_1143)
12 reactions.
The model file names no subsystems; reactions are grouped by the subsystem or pathway that their identifiers have in BiGG, VMH, KEGG or MetaCyc, so a group may be only a fragment of its pathway.

reaction | equation | compartment | EC | gene rule | PMID
4-Hydroxy-2-oxoglutarate glyoxylate-lyase | 4-Hydroxy-2-oxoglutarate => Pyruvate + Glyoxalate | cytosol | 4.1.3.16, 4.1.1.3, 4.1.2.14 | - | -
Glycolate:NADP+ oxidoreductase | NADPH + Glyoxalate + H+ => NADP + Glycolate | cytosol | 1.1.1.79, 1.1.1.26 | - | -
(S)-2-Hydroxy-acid:oxygen 2-oxidoreductase | O2 + Glycolate => H2O2 + Glyoxalate | cytosol | 1.1.3.15 | - | -
Glycolate:NAD+ oxidoreductase | NADH + Glyoxalate + H+ => NAD + Glycolate | cytosol | 1.1.1.26, 1.1.1.29 | - | -
10-Formyltetrahydrofolate amidohydrolase | H2O + 10-Formyltetrahydrofolate => Formate + H+ + Tetrahydrofolate | cytosol | 3.5.1.10 | - | -
Formate:NAD+ oxidoreductase | NAD + Formate => NADH + CO2 | cytosol | 1.2.1.2 | - | -
2-Phosphoglycolate phosphohydrolase | H2O + 2-Phosphoglycolate => Phosphate + H+ + Glycolate | cytosol | 3.1.3.18 | - | -
(R)-Glycerate:NAD+ oxidoreductase | NADH + H+ + Tartronate semialdehyde => NAD + Glycerate | cytosol | 1.1.1.60 | - | -
(R)-Glycerate:NADP+ oxidoreductase | NADPH + H+ + Tartronate semialdehyde => NADP + Glycerate | cytosol | 1.1.1.60 | - | -
Glycol:NAD+ oxidoreductase | NAD + 1,2-Ethanediol <=> NADH + H+ + Glycolaldehyde | cytosol | 1.1.1.77 | - | -
glycolaldehyde:NAD+ oxidoreductase | H2O + NAD + Glycolaldehyde => NADH + 2 H+ + Glycolate | cytosol | 1.2.1.21 | - | -
L-Glutamate:ferredoxin oxidoreductase (transaminating) | 2-Oxoglutarate + L-Glutamine + 2 H+ + 2 Reducedferredoxin => 2 L-Glutamate + 2 Oxidizedferredoxin | cytosol | 1.4.7.1 | - | -